Organism: Eleutherodactylus coqui. Proteins placed by automatic annotation (unreviewed entries).

Sub-pathway: succinyl-CoA from propanoyl-CoA
Step 1 of 3: propionyl-CoA carboxylase (EC 6.4.1.3). Genes: GDO78_000620 (A0A8J6FQI7)
  propanoyl-CoA + hydrogencarbonate + ATP = (S)-methylmalonyl-CoA + ADP + phosphate + H(+) [RHEA:23720]

Pathway: propanoyl-CoA degradation (metabolic intermediate metabolism) in Eleutherodactylus coqui.
